Organism: Oryza sativa Kitaake
Source: MapMan bin assignment (PLAZA 5.0)

Genes assigned to this bin (3):
- OsKitaake03g056600
- OsKitaake03g171100
- OsKitaake05g204700

MapMan bin: Nucleotide metabolism > pyrimidines > catabolism > alanine aminotransferase (PYD4)
Identifier: 6.2.4.6
Parent bin: Nucleotide metabolism > pyrimidines > catabolism
